EMBL GEMs Segniliparus rugosus ATCC BAA 974: Inorganic Ion Transport and Metabolism
Organism: Segniliparus rugosus ATCC BAA 974
25 reactions and 13 genes.
The model file names no subsystems; reactions are grouped by the subsystem or pathway that their identifiers have in BiGG, VMH, KEGG or MetaCyc, so a group may be only a fragment of its pathway.

1. Chloride transport out via proton antiport (2:1) (periplasm) (CLt3_2pp)
   H+ [cytosol] + 2 Chloride [periplasm] -> 2 Chloride [cytosol] + H+ [periplasm]
   Genes: WP_021030443.1

2. FMNH2-dependent monooxygenase (FDMO), EC 1.14.14.5
   Reduced FMN + Isethionic acid + O2 -> FMN + Glycolaldehyde + H+ + H2O + Sulfite  (cytosol)
   Genes: WP_007471344.1

3. FMNH2-dependent monooxygenase (methanesulfonate) (FDMO2), EC 1.14.14.5
   Reduced FMN + Methanesulfonate + O2 -> Formaldehyde + FMN + H+ + H2O + Sulfite  (cytosol)
   Genes: WP_007471344.1

4. FMNH2-dependent monooxygenase (ethanesulfonate) (FDMO3)
   Ethanesulfonate + Reduced FMN + O2 -> Acetaldehyde + FMN + H+ + H2O + Sulfite  (cytosol)
   Genes: WP_007471344.1

5. FMNH2-dependent monooxygenase (butanesulfonate) (FDMO4), EC 1.14.14.5
   Butanesulfonate + Reduced FMN + O2 -> Butanal + FMN + H+ + H2O + Sulfite  (cytosol)
   Genes: WP_007471344.1

6. Iron (II) transport via ABC system (periplasm) (FE2abcpp)
   ATP [cytosol] + H2O [cytosol] + Fe2+ [periplasm] -> ADP [cytosol] + Fe2+ [cytosol] + H+ [cytosol] + Phosphate [cytosol]
   Genes: WP_007469687.1

7. Iron (II) transport in via proton symport (periplasm) (FE2t2pp)
   Fe2+ [periplasm] + H+ [periplasm] -> Fe2+ [cytosol] + H+ [cytosol]
   Genes: WP_021030321.1

8. Enterochelin transport (secretion periplasm) (FEENTERtex)
   Enterochelin [periplasm] + H+ [periplasm] -> H+ [cytosol] + Enterochelin [extracellular space]
   Genes: WP_007467508.1

9. Ferroxidase (FEROpp), EC 1.16.3.1
   4 Fe2+ + 4 H+ + O2 -> 4 Fe3+ + 2 H2O  (periplasm)
   Genes: WP_007471055.1

10. Magnesium (Mg+2) ABC transporter (ubtake, periplasm) (MG2uabcpp), EC 3.6.3.2
   ATP [cytosol] + H2O [cytosol] + Magnesium [periplasm] -> ADP [cytosol] + H+ [cytosol] + Magnesium [cytosol] + Phosphate [cytosol]
   Genes: WP_007466635.1

11. Manganese (Mn+2) transport out via proton antiport (periplasm) (MN2t3pp)
   Mn2+ [cytosol] + H+ [periplasm] -> H+ [cytosol] + Mn2+ [periplasm]
   Genes: WP_007467177.1 or WP_007468903.1

12. Sodium proton antiporter (H:NA is 2) (periplasm) (NAt3_2pp)
   Sodium [cytosol] + 2 H+ [periplasm] -> 2 H+ [cytosol] + Sodium [periplasm]
   Genes: WP_007469316.1

13. Ammonia reversible transport (periplasm) (NH4tpp)
   Ammonium [periplasm] <-> Ammonium [cytosol]
   Genes: none (spontaneous)

14. Nickle (Ni+2) transport out via proton antiport (periplasm) (NI2t3pp)
   Nickel [cytosol] + H+ [periplasm] -> H+ [cytosol] + Nickel [periplasm]
   Genes: WP_007467177.1 or WP_007468903.1

15. O2 transport via diffusion (periplasm) (O2tpp)
   O2 [periplasm] <-> O2 [cytosol]
   Genes: none (spontaneous)

16. Phosphate transport via ABC system (uptake, periplasm) (PIuabcpp), EC 3.6.3.27
   ATP [cytosol] + H2O [cytosol] + Phosphate [periplasm] -> ADP [cytosol] + H+ [cytosol] + 2 Phosphate [cytosol]

17. Salmochelin S4 Fe III transport via ABC system periplasm (SALCHS4FEabcpp)
   ATP [cytosol] + H2O [cytosol] + Salmochelin-S4-Fe-III [periplasm] -> ADP [cytosol] + H+ [cytosol] + Phosphate [cytosol] + Salmochelin-S4-Fe-III [cytosol]

18. Salmochelin S4 Fe III reduction Fe III unloading (SALCHS4FER1)
   FADH2 + 2 Salmochelin-S4-Fe-III -> FAD + 2 Fe2+ + 2 H+ + 2 Salmochelin-S4  (cytosol)

19. Salmochelin S4 transport secretion periplasm (SALCHS4tex)
   H+ [periplasm] + Salmochelin-S4 [periplasm] -> H+ [cytosol] + Salmochelin-S4 [extracellular space]

20. Cobalt (Co+2) transport out via proton antiport (periplasm) (COBALT2t3pp)
   Co2+ [cytosol] + H+ [periplasm] -> H+ [cytosol] + Co2+ [periplasm]
   Genes: WP_007467177.1 or WP_007468903.1

21. Cobalt transport in via permease (no H+) (COBALT2tpp)
   Co2+ [periplasm] -> Co2+ [cytosol]

22. Potassium transport in via proton symport (periplasm) (Kt2pp)
   H+ [periplasm] + Potassium [periplasm] -> H+ [cytosol] + Potassium [cytosol]
   Genes: WP_007467799.1 or WP_007470192.1 or WP_021030891.1

23. Potassium transport out via proton antiport (periplasm) (Kt3pp)
   Potassium [cytosol] + H+ [periplasm] -> H+ [cytosol] + Potassium [periplasm]
   Genes: WP_007470192.1

24. Zinc (Zn+2) transport out via proton antiport (periplasm) (ZN2t3pp)
   Zinc [cytosol] + H+ [periplasm] -> H+ [cytosol] + Zinc [periplasm]
   Genes: WP_007467177.1 or WP_007468903.1

25. Zinc transport in via permease (no H+) (ZN2tpp)
   Zinc [periplasm] -> Zinc [cytosol]